Streptomycin biosynthesis in unclassified Prevotellaceae (metagenomic species pangenome msp_0547)
Subsystem of Gut microbiome atlas model msp_0547, a genome-scale metabolic model of unclassified Prevotellaceae (metagenomic species pangenome msp_0547). It holds 8 reactions.
The model file names no subsystems; reactions are grouped by the subsystem or pathway that their identifiers have in BiGG, VMH, KEGG or MetaCyc, so a group may be only a fragment of its pathway.

1. ATP:D-glucose 6-phosphotransferase, EC 2.7.1.1, 2.7.1.2
   ATP + D-Glucose => ADP + D-glucose-6-phosphate  (cytosol)

2. 1D-myo-inositol-3-phosphate lyase (isomerizing), EC 5.5.1.4
   D-glucose-6-phosphate <=> Inositol 3-phosphate  (cytosol)

3. 1D-myo-Inositol 3-phosphate phosphahydrolase, EC 3.1.3.25
   H2O + Inositol 3-phosphate => Phosphate + H+ + L-Inositol  (cytosol)

4. myo-Inositol:NAD+ 2-oxidoreductase, EC 1.1.1.18
   NADH + H+ + 2-Inosose => NAD + L-Inositol  (cytosol)

5. dTTP:alpha-D-glucose-1-phosphate thymidylyltransferase, EC 2.7.7.24, 2.7.7.33
   Glucose-1-phosphate + TTP <=> PPi + dTDPglucose  (cytosol)

6. dTDPglucose 4,6-hydro-lyase, EC 4.2.1.46
   dTDPglucose => H2O + dTDP-4-oxo-6-deoxy-D-glucose  (cytosol)

7. dTDP-4-dehydro-6-deoxy-D-glucose 3,5-epimerase, EC 5.1.3.13
   dTDP-4-oxo-6-deoxy-D-glucose <=> dTDP-4-oxo-L-rhamnose  (cytosol)

8. dTDP-6-deoxy-L-mannose:NADP+ 4-oxidoreductase, EC 1.1.1.133
   NADPH + H+ + dTDP-4-oxo-L-rhamnose => NADP + dTDP-rhamnose  (cytosol)